MapMan bin: Vesicle trafficking > post-Golgi trafficking > vesicle tethering > RAB5-RAB7-dependent pathway > MON1-CCZ1 RAB7 nucleotide exchange factor complex
Species: Lupinus albus
Database: MapMan bin assignment (PLAZA 5.0)
Identifier: 22.3.4.5.5
Parent bin: Vesicle trafficking > post-Golgi trafficking > vesicle tethering > RAB5-RAB7-dependent pathway
Child terms with annotated genes: Vesicle trafficking > post-Golgi trafficking > vesicle tethering > RAB5-RAB7-dependent pathway > MON1-CCZ1 RAB7 nucleotide exchange factor complex > component MON1/SAND (4); Vesicle trafficking > post-Golgi trafficking > vesicle tethering > RAB5-RAB7-dependent pathway > MON1-CCZ1 RAB7 nucleotide exchange factor complex > component CCZ1 (1)

Vesicle trafficking > post-Golgi trafficking > vesicle tethering > RAB5-RAB7-dependent pathway > MON1-CCZ1 RAB7 nucleotide exchange factor complex > component MON1/SAND (4):
Lalb_Chr19g0137231 Lalb_Chr22g0350671 Lalb_Chr24g0394651 Lalb_Chr22g0350251

Vesicle trafficking > post-Golgi trafficking > vesicle tethering > RAB5-RAB7-dependent pathway > MON1-CCZ1 RAB7 nucleotide exchange factor complex > component CCZ1 (1):
- Lalb_Chr14g0362121
